L-phenylalanine biosynthesis in Methylocystis heyeri

Class: Amino-acid biosynthesis. Proteins placed by automatic annotation (unreviewed entries).

Sub-pathway: phenylpyruvate from prephenate
Step 1 of 1: prephenate dehydratase (EC 4.2.1.51). Genes: H2LOC_018860 (A0A6B8KKX0)
  prephenate + H(+) = 3-phenylpyruvate + CO2 + H2O [RHEA:21648]
